Organism: Homo sapiens

Components:
1. CTU2 (Cytoplasmic tRNA 2-thiolation protein 2, UniProt Q2VPK5)
2. MORN2 (MORN repeat-containing protein 2, UniProt Q502X0)
3. CCDC120 (Coiled-coil domain-containing protein 120, UniProt Q96HB5)

hu.MAP: huMAP3_00416.1
Evidence: machine learning method evidence used in automatic assertion (ECO:0008004)

Complex: Predicted complex CCDC120-CTU2-MORN2
Complex Portal accession: CPX-11278